Pathway: Xylene degradation - Comamonas flocculans
KEGG pathway cof00622
Organism: Comamonas flocculans (Prokaryotes > Bacteria > Betaproteobacteria > Comamonas)
Genes are placed on KEGG's reference pathway by orthology. The organism may not use every step.
Class: Metabolism > Xenobiotics biodegradation and metabolism

Catechol meta-cleavage, catechol => acetyl-CoA / 4-methylcatechol => propanoyl-CoA (module M00569, complete in this genome):
(1) Catechol => 2-Hydroxymuconate semialdehyde. Catechol + Oxygen <=> 2-Hydroxymuconate semialdehyde (R00816, EC 1.13.11.2). Catalysed by catechol 2,3-dioxygenase: FOZ74_08285.
(2) 2-Hydroxymuconate semialdehyde => 2-Hydroxymuconate. 2-Hydroxymuconate semialdehyde + NAD+ + H2O <=> 2-Hydroxymuconate + NADH + H+ (R02762, EC 1.2.1.85). Catalysed by aminomuconate-semialdehyde/2-hydroxymuconate-6-semialdehyde dehydrogenase: FOZ74_08295.
(3) 2-Hydroxymuconate <=> gamma-Oxalocrotonate (R03966, EC 5.3.2.6). Catalysed by 4-oxalocrotonate tautomerase: FOZ74_08330.
(4) gamma-Oxalocrotonate => 2-Hydroxy-2,4-pentadienoate. gamma-Oxalocrotonate <=> 2-Hydroxy-2,4-pentadienoate + CO2 (R02602, EC 4.1.1.77). Catalysed by 2-oxo-3-hexenedioate decarboxylase: dmpH (FOZ74_08325).
- Alternative to steps 2-4: 2-Hydroxymuconate semialdehyde => 2-Hydroxy-2,4-pentadienoate. 2-Hydroxy-2,4-pentadienoate + Formate <=> 2-Hydroxymuconate semialdehyde + H2O (R02604, EC 3.7.1.9). Catalysed by 2-hydroxymuconate-semialdehyde hydrolase: FOZ74_08300.
(5) 2-Hydroxy-2,4-pentadienoate => 4-Hydroxy-2-oxopentanoate. 2-Hydroxy-2,4-pentadienoate + H2O <=> 4-Hydroxy-2-oxopentanoate (R02601, EC 4.2.1.80). Catalysed by 2-oxopent-4-enoate/cis-2-oxohex-4-enoate hydratase: dmpE (FOZ74_08305).
(6) 4-Hydroxy-2-oxopentanoate => Pyruvate + Acetaldehyde. Acetaldehyde + Pyruvate <=> 4-Hydroxy-2-oxopentanoate (R00750, EC 4.1.3.39). Catalysed by 4-hydroxy-2-oxovalerate/4-hydroxy-2-oxohexanoate aldolase: dmpG (FOZ74_08315).
(7) Acetaldehyde <=> Acetyl-CoA. Acetaldehyde + CoA + NAD+ <=> Acetyl-CoA + NADH + H+ (R00228, EC 1.2.1.10). Catalysed by acetaldehyde/propanal dehydrogenase: FOZ74_08310.
(8) New starting compound: 4-Methylcatechol => 2-Hydroxy-5-methyl-cis,cis-muconic semialdehyde. 4-Methylcatechol + Oxygen <=> 2-Hydroxy-5-methyl-cis,cis-muconic semialdehyde (R05295, EC 1.13.11.2). Catalysed by catechol 2,3-dioxygenase: FOZ74_08285.
(9) 2-Hydroxy-5-methyl-cis,cis-muconic semialdehyde => 2-Hydroxy-5-methyl-cis,cis-muconate. 2-Hydroxy-5-methyl-cis,cis-muconic semialdehyde + NAD+ + H2O <=> 2-Hydroxy-5-methyl-cis,cis-muconate + NADH + H+ (R05353, EC 1.2.1.85). Catalysed by aminomuconate-semialdehyde/2-hydroxymuconate-6-semialdehyde dehydrogenase: FOZ74_08295.
(10) 2-Hydroxy-5-methyl-cis,cis-muconate <=> 2-Oxo-5-methyl-cis-muconate (R05389, EC 5.3.2.6). Catalysed by 4-oxalocrotonate tautomerase: FOZ74_08330.
(11) 2-Oxo-5-methyl-cis-muconate => 2-Hydroxy-cis-hex-2,4-dienoate. 2-Oxo-5-methyl-cis-muconate <=> 2-Hydroxy-cis-hex-2,4-dienoate + CO2 (R05374, EC 4.1.1.77). Catalysed by 2-oxo-3-hexenedioate decarboxylase: dmpH.
- Alternative to steps 9-11: 2-Hydroxy-5-methyl-cis,cis-muconic semialdehyde => 2-Hydroxy-cis-hex-2,4-dienoate. 2-Hydroxy-5-methyl-cis,cis-muconic semialdehyde + H2O <=> Formate + 2-Hydroxy-cis-hex-2,4-dienoate (R05865, EC 3.7.1.9). Catalysed by 2-hydroxymuconate-semialdehyde hydrolase: FOZ74_08300.
(12) 2-Hydroxy-cis-hex-2,4-dienoate => 4-Hydroxy-2-oxohexanoic acid. 2-Hydroxy-cis-hex-2,4-dienoate + H2O <=> 4-Hydroxy-2-oxohexanoic acid (R05864, EC 4.2.1.132). Catalysed by 2-oxopent-4-enoate/cis-2-oxohex-4-enoate hydratase: dmpE.
(13) 4-Hydroxy-2-oxohexanoic acid => Pyruvate + Propanal. Propanal + Pyruvate <=> 4-Hydroxy-2-oxohexanoic acid (R05298, EC 4.1.3.43). Catalysed by 4-hydroxy-2-oxovalerate/4-hydroxy-2-oxohexanoate aldolase: dmpG.
(14) Propanal <=> Propanoyl-CoA. Propanal + NAD+ + CoA <=> Propanoyl-CoA + NADH + H+ (R09097, EC 1.2.1.87). Catalysed by acetaldehyde/propanal dehydrogenase: FOZ74_08310.

Further reactions:
- 2,3-Dihydroxytoluene => 2-Hydroxy-6-keto-2,4-heptadienoate. 2,3-Dihydroxytoluene + Oxygen <=> 2-Hydroxy-6-keto-2,4-heptadienoate (R04089, EC 1.13.11.2). Catalysed by catechol 2,3-dioxygenase: FOZ74_08285.

Other genes on the map:
- FOZ74_11595: fumarylacetoacetate hydrolase

Modules complete in this genome:
- Catechol meta-cleavage, catechol => acetyl-CoA / 4-methylcatechol => propanoyl-CoA (M00569)
